Downstream signaling of activated FGFR2

Organism: Caenorhabditis elegans
Source: Reactome R-CEL-5654696

Inferred computationally, by protein orthology, from the curated human pathway; names of forms and residue numbers follow that pathway's proteins.

Parent pathway: Signaling by FGFR2
Sub-pathways:
- Phospholipase C-mediated cascade; FGFR2
- SHC-mediated cascade:FGFR2
- FRS-mediated FGFR2 signaling
- PI-3K cascade:FGFR2

Evidence (PubMed): 15863038, 8752212, 15863030, 10377388

Participating genes (sub-pathways included) (10): aap-1, age-1, egl-15, egl-17, let-60, let-756, plc-3, rog-1, sem-5, sos-1